Pathway: D-Amino acid metabolism - Anseongella ginsenosidimutans
KEGG pathway agd00470
Organism: Anseongella ginsenosidimutans (Prokaryotes > Bacteria > Bacteroidota > Anseongella)
The steps and any description are KEGG's general ones. This genome's genes are matched to them by orthology.
Class: Metabolism > Metabolism of other amino acids

[Hydroxyproline degradation, trans-4-hydroxy-L-proline => 2-oxoglutarate (module M00948, partly present)]
Step 1: Hydroxyproline <=> cis-4-Hydroxy-D-proline (R03296, EC 5.1.1.8). Catalysed by 4-hydroxyproline epimerase: FRZ59_02090.
Step 2: cis-4-Hydroxy-D-proline => 1-Pyrroline-4-hydroxy-2-carboxylate. Reaction R11428. No gene is listed for this step.
Step 3: 1-Pyrroline-4-hydroxy-2-carboxylate => 2,5-Dioxopentanoate. 1-Pyrroline-4-hydroxy-2-carboxylate + H2O <=> 2,5-Dioxopentanoate + Ammonia (R02280, EC 3.5.4.22). Catalysed by 1-pyrroline-4-hydroxy-2-carboxylate deaminase: FRZ59_02095.
Step 4: 2,5-Dioxopentanoate => 2-Oxoglutarate. 2,5-Dioxopentanoate + NADP+ + H2O <=> 2-Oxoglutarate + NADPH + H+ (R00264, EC 1.2.1.26). Catalysed by 2,5-dioxopentanoate dehydrogenase: FRZ59_07575.

[Further reactions]
L-Alanine <=> D-Alanine (R00401, EC 5.1.1.1). Catalysed by Alr-MurF fusion protein: FRZ59_13010.
D-Alanine => D-Alanyl-D-alanine. ATP + 2 D-Alanine <=> ADP + Orthophosphate + D-Alanyl-D-alanine (R01150, EC 6.3.2.4). Catalysed by D-alanine-D-alanine ligase: FRZ59_14965.
D-Glutamine => D-Glutamate. D-Glutamine + H2O <=> D-Glutamate + Ammonia (R01579, EC 3.5.1.2). Catalysed by phosphoribosylformylglycinamidine synthase subunit PurQ / glutaminase: purQ (FRZ59_06955).
D-Glutamate => UDP-N-acetylmuramoyl-L-alanyl-D-glutamate. ATP + UDP-N-acetylmuramoyl-L-alanine + D-Glutamate <=> ADP + Orthophosphate + UDP-N-acetylmuramoyl-L-alanyl-D-glutamate (R02783, EC 6.3.2.9). Catalysed by UDP-N-acetylmuramoylalanine--D-glutamate ligase: murD (FRZ59_00490).
N-Acetyl-D-glutamate <=> N-Acetyl-L-glutamate (R13097, EC 5.1.1.25). Catalysed by L-Ala-D/L-Glu epimerase / N-acetyl-D-glutamate racemase: FRZ59_04920.
L-Glutamate <=> D-Glutamate (R00260, EC 5.1.1.3). Catalysed by glutamate racemase: murI (FRZ59_15915), FRZ59_05440.
D-Phenylalanine => Phenylpyruvate. D-Phenylalanine + H2O + Quinone <=> Phenylpyruvate + Ammonia + Hydroquinone (R01374, EC 1.4.5.1). Catalysed by D-amino-acid dehydrogenase: FRZ59_02085.
LL-2,6-Diaminoheptanedioate <=> meso-2,6-Diaminoheptanedioate (R02735, EC 5.1.1.7). Catalysed by diaminopimelate epimerase: FRZ59_04520.
meso-2,6-Diaminoheptanedioate => L-Lysine. meso-2,6-Diaminoheptanedioate <=> L-Lysine + CO2 (R00451, EC 4.1.1.20). Catalysed by diaminopimelate decarboxylase: lysA (FRZ59_13495).
